Pathway: Fatty acid biosynthesis - Iodobacter fluviatilis
KEGG pathway ifl00061
Organism: Iodobacter fluviatilis (Prokaryotes > Bacteria > Betaproteobacteria > Iodobacter)
Projected from a reference pathway through KEGG orthologs, so not all of it need apply to this organism.
Only part of this genome's gene assignments is listed here.
Class: Metabolism > Lipid metabolism

Fatty acid biosynthesis, elongation (module M00083, complete in this genome)
(1) Acetyl-[acyl-carrier protein] + Malonyl-[acyl-carrier protein] => Acetoacetyl-[acp]. Acetyl-[acyl-carrier protein] + Malonyl-[acyl-carrier protein] <=> Acetoacetyl-[acp] + CO2 + Acyl-carrier protein (R04355, EC 2.3.1.179). Catalysed by 3-oxoacyl-[acyl-carrier-protein] synthase II: fabF (C1H71_06035).
(2) Acetoacetyl-[acp] <=> (3R)-3-Hydroxybutanoyl-[acyl-carrier protein]. (3R)-3-Hydroxybutanoyl-[acyl-carrier protein] + NADP+ <=> Acetoacetyl-[acp] + NADPH + H+ (R04533, EC 1.1.1.100). Catalysed by 3-oxoacyl-[acyl-carrier protein] reductase: fabG (C1H71_06045).
(3) (3R)-3-Hydroxybutanoyl-[acyl-carrier protein] <=> But-2-enoyl-[acyl-carrier protein]. (3R)-3-Hydroxybutanoyl-[acyl-carrier protein] <=> But-2-enoyl-[acyl-carrier protein] + H2O (R04428, EC 4.2.1.59). Catalysed by 3-hydroxyacyl-[acyl-carrier-protein] dehydratase: fabZ (C1H71_18800).
(4) But-2-enoyl-[acyl-carrier protein] <=> Butyryl-[acp]. Butyryl-[acp] + NAD+ <=> But-2-enoyl-[acyl-carrier protein] + NADH + H+ (R04429, EC 1.3.1.9). Catalysed by enoyl-[acyl-carrier protein] reductase I: C1H71_04490. Alternatively: Butyryl-[acp] + NADP+ <=> But-2-enoyl-[acyl-carrier protein] + NADPH + H+ (R04430, EC 1.3.1.10). Catalysed by enoyl-[acyl-carrier protein] reductase I: C1H71_04490.
(5) Butyryl-[acp] + Malonyl-[acyl-carrier protein] => 3-Oxohexanoyl-[acp]. Butyryl-[acp] + Malonyl-[acyl-carrier protein] <=> 3-Oxohexanoyl-[acp] + CO2 + Acyl-carrier protein (R04952, EC 2.3.1.179). Catalysed by 3-oxoacyl-[acyl-carrier-protein] synthase II: fabF.
(6) 3-Oxohexanoyl-[acp] <=> (3R)-3-Hydroxyhexanoyl-[acyl-carrier protein]. (3R)-3-Hydroxyhexanoyl-[acyl-carrier protein] + NADP+ <=> 3-Oxohexanoyl-[acp] + NADPH + H+ (R04953, EC 1.1.1.100). Catalysed by 3-oxoacyl-[acyl-carrier protein] reductase: fabG.
(7) (3R)-3-Hydroxyhexanoyl-[acyl-carrier protein] <=> trans-Hex-2-enoyl-[acp]. (3R)-3-Hydroxyhexanoyl-[acyl-carrier protein] <=> trans-Hex-2-enoyl-[acp] + H2O (R04954, EC 4.2.1.59). Catalysed by 3-hydroxyacyl-[acyl-carrier-protein] dehydratase: fabZ.
(8) trans-Hex-2-enoyl-[acp] <=> Hexanoyl-[acp]. Hexanoyl-[acp] + NAD+ <=> trans-Hex-2-enoyl-[acp] + NADH + H+ (R04955, EC 1.3.1.9). Catalysed by enoyl-[acyl-carrier protein] reductase I: C1H71_04490. Alternatively: Hexanoyl-[acp] + NADP+ <=> trans-Hex-2-enoyl-[acp] + NADPH + H+ (R04956, EC 1.3.1.10). Catalysed by enoyl-[acyl-carrier protein] reductase I: C1H71_04490.
(9) Hexanoyl-[acp] + Malonyl-[acyl-carrier protein] => 3-Oxooctanoyl-[acp]. Hexanoyl-[acp] + Malonyl-[acyl-carrier protein] <=> 3-Oxooctanoyl-[acp] + CO2 + Acyl-carrier protein (R04957, EC 2.3.1.179). Catalysed by 3-oxoacyl-[acyl-carrier-protein] synthase II: fabF.
(10) 3-Oxooctanoyl-[acp] <=> (3R)-3-Hydroxyoctanoyl-[acyl-carrier protein]. (3R)-3-Hydroxyoctanoyl-[acyl-carrier protein] + NADP+ <=> 3-Oxooctanoyl-[acp] + NADPH + H+ (R04536, EC 1.1.1.100). Catalysed by 3-oxoacyl-[acyl-carrier protein] reductase: fabG.
(11) (3R)-3-Hydroxyoctanoyl-[acyl-carrier protein] <=> trans-Oct-2-enoyl-[acp]. (3R)-3-Hydroxyoctanoyl-[acyl-carrier protein] <=> trans-Oct-2-enoyl-[acp] + H2O (R04537, EC 4.2.1.59). Catalysed by 3-hydroxyacyl-[acyl-carrier-protein] dehydratase: fabZ.
(12) trans-Oct-2-enoyl-[acp] <=> Octanoyl-[acp]. Octanoyl-[acp] + NAD+ <=> trans-Oct-2-enoyl-[acp] + NADH + H+ (R04958, EC 1.3.1.9). Catalysed by enoyl-[acyl-carrier protein] reductase I: C1H71_04490. Alternatively: Octanoyl-[acp] + NADP+ <=> trans-Oct-2-enoyl-[acp] + NADPH + H+ (R04959, EC 1.3.1.10). Catalysed by enoyl-[acyl-carrier protein] reductase I: C1H71_04490.
(13) Octanoyl-[acp] + Malonyl-[acyl-carrier protein] => 3-Oxodecanoyl-[acp]. Octanoyl-[acp] + Malonyl-[acyl-carrier protein] <=> 3-Oxodecanoyl-[acp] + CO2 + Acyl-carrier protein (R04960, EC 2.3.1.179). Catalysed by 3-oxoacyl-[acyl-carrier-protein] synthase II: fabF.
(14) 3-Oxodecanoyl-[acp] <=> (3R)-3-Hydroxydecanoyl-[acyl-carrier protein]. (3R)-3-Hydroxydecanoyl-[acyl-carrier protein] + NADP+ <=> 3-Oxodecanoyl-[acp] + NADPH (R04534, EC 1.1.1.100). Catalysed by 3-oxoacyl-[acyl-carrier protein] reductase: fabG.
(15) (3R)-3-Hydroxydecanoyl-[acyl-carrier protein] <=> trans-Dec-2-enoyl-[acp]. (3R)-3-Hydroxydecanoyl-[acyl-carrier protein] <=> trans-Dec-2-enoyl-[acp] + H2O (R04535, EC 4.2.1.59). Catalysed by 3-hydroxyacyl-[acyl-carrier-protein] dehydratase: fabZ.
(16) trans-Dec-2-enoyl-[acp] <=> Decanoyl-[acp]. Decanoyl-[acp] + NAD+ <=> trans-Dec-2-enoyl-[acp] + NADH + H+ (R04961, EC 1.3.1.9). Catalysed by enoyl-[acyl-carrier protein] reductase I: C1H71_04490. Alternatively: Decanoyl-[acp] + NADP+ <=> trans-Dec-2-enoyl-[acp] + NADPH + H+ (R04962, EC 1.3.1.10). Catalysed by enoyl-[acyl-carrier protein] reductase I: C1H71_04490.
(17) Decanoyl-[acp] + Malonyl-[acyl-carrier protein] => 3-Oxododecanoyl-[acp]. Decanoyl-[acp] + Malonyl-[acyl-carrier protein] <=> 3-Oxododecanoyl-[acp] + CO2 + Acyl-carrier protein (R04963, EC 2.3.1.179). Catalysed by 3-oxoacyl-[acyl-carrier-protein] synthase II: fabF.
(18) 3-Oxododecanoyl-[acp] <=> (3R)-3-Hydroxydodecanoyl-[acyl-carrier protein]. (3R)-3-Hydroxydodecanoyl-[acyl-carrier protein] + NADP+ <=> 3-Oxododecanoyl-[acp] + NADPH + H+ (R04964, EC 1.1.1.100). Catalysed by 3-oxoacyl-[acyl-carrier protein] reductase: fabG.
(19) (3R)-3-Hydroxydodecanoyl-[acyl-carrier protein] <=> trans-Dodec-2-enoyl-[acp]. (3R)-3-Hydroxydodecanoyl-[acyl-carrier protein] <=> trans-Dodec-2-enoyl-[acp] + H2O (R04965, EC 4.2.1.59). Catalysed by 3-hydroxyacyl-[acyl-carrier-protein] dehydratase: fabZ.
(20) trans-Dodec-2-enoyl-[acp] <=> Dodecanoyl-[acyl-carrier protein]. Dodecanoyl-[acyl-carrier protein] + NAD+ <=> trans-Dodec-2-enoyl-[acp] + NADH + H+ (R04724, EC 1.3.1.9). Catalysed by enoyl-[acyl-carrier protein] reductase I: C1H71_04490. Alternatively: Dodecanoyl-[acyl-carrier protein] + NADP+ <=> trans-Dodec-2-enoyl-[acp] + NADPH + H+ (R04725, EC 1.3.1.10). Catalysed by enoyl-[acyl-carrier protein] reductase I: C1H71_04490.
(21) Dodecanoyl-[acyl-carrier protein] + Malonyl-[acyl-carrier protein] => 3-Oxotetradecanoyl-[acp]. Dodecanoyl-[acyl-carrier protein] + Malonyl-[acyl-carrier protein] <=> 3-Oxotetradecanoyl-[acp] + CO2 + Acyl-carrier protein (R04726, EC 2.3.1.179). Catalysed by 3-oxoacyl-[acyl-carrier-protein] synthase II: fabF.
(22) 3-Oxotetradecanoyl-[acp] <=> (3R)-3-Hydroxytetradecanoyl-[acyl-carrier protein]. (3R)-3-Hydroxytetradecanoyl-[acyl-carrier protein] + NADP+ <=> 3-Oxotetradecanoyl-[acp] + NADPH + H+ (R04566, EC 1.1.1.100). Catalysed by 3-oxoacyl-[acyl-carrier protein] reductase: fabG.
(23) (3R)-3-Hydroxytetradecanoyl-[acyl-carrier protein] <=> trans-Tetradec-2-enoyl-[acp]. (3R)-3-Hydroxytetradecanoyl-[acyl-carrier protein] <=> trans-Tetradec-2-enoyl-[acp] + H2O (R04568, EC 4.2.1.59). Catalysed by 3-hydroxyacyl-[acyl-carrier-protein] dehydratase: fabZ.
(24) trans-Tetradec-2-enoyl-[acp] <=> Tetradecanoyl-[acp]. Tetradecanoyl-[acp] + NAD+ <=> trans-Tetradec-2-enoyl-[acp] + NADH + H+ (R04966, EC 1.3.1.9). Catalysed by enoyl-[acyl-carrier protein] reductase I: C1H71_04490. Alternatively: Tetradecanoyl-[acp] + NADP+ <=> trans-Tetradec-2-enoyl-[acp] + NADPH + H+ (R04967, EC 1.3.1.10). Catalysed by enoyl-[acyl-carrier protein] reductase I: C1H71_04490.
(25) Tetradecanoyl-[acp] + Malonyl-[acyl-carrier protein] => 3-Oxohexadecanoyl-[acp]. Tetradecanoyl-[acp] + Malonyl-[acyl-carrier protein] <=> 3-Oxohexadecanoyl-[acp] + CO2 + Acyl-carrier protein (R04968, EC 2.3.1.179). Catalysed by 3-oxoacyl-[acyl-carrier-protein] synthase II: fabF.
(26) 3-Oxohexadecanoyl-[acp] <=> (3R)-3-Hydroxypalmitoyl-[acyl-carrier protein]. (3R)-3-Hydroxypalmitoyl-[acyl-carrier protein] + NADP+ <=> 3-Oxohexadecanoyl-[acp] + NADPH + H+ (R04543, EC 1.1.1.100). Catalysed by 3-oxoacyl-[acyl-carrier protein] reductase: fabG.
(27) (3R)-3-Hydroxypalmitoyl-[acyl-carrier protein] <=> trans-Hexadec-2-enoyl-[acp]. (3R)-3-Hydroxypalmitoyl-[acyl-carrier protein] <=> trans-Hexadec-2-enoyl-[acp] + H2O (R04544, EC 4.2.1.59). Catalysed by 3-hydroxyacyl-[acyl-carrier-protein] dehydratase: fabZ.
(28) trans-Hexadec-2-enoyl-[acp] <=> Hexadecanoyl-[acp]. Hexadecanoyl-[acp] + NAD+ <=> trans-Hexadec-2-enoyl-[acp] + NADH + H+ (R04969, EC 1.3.1.9). Catalysed by enoyl-[acyl-carrier protein] reductase I: C1H71_04490. Alternatively: Hexadecanoyl-[acp] + NADP+ <=> trans-Hexadec-2-enoyl-[acp] + NADPH + H+ (R04970, EC 1.3.1.10). Catalysed by enoyl-[acyl-carrier protein] reductase I: C1H71_04490.

Fatty acid biosynthesis, initiation (module M00082, partly present)
(1) Acetyl-CoA <=> Malonyl-CoA. ATP + Acetyl-CoA + HCO3- <=> ADP + Orthophosphate + Malonyl-CoA (R00742, EC 6.4.1.2). Catalysed by acetyl-CoA carboxylase, biotin carboxylase subunit: accC (C1H71_12620); acetyl-CoA carboxylase biotin carboxyl carrier protein: C1H71_12625.
(2) Malonyl-CoA => Malonyl-[acyl-carrier protein]. Malonyl-CoA + Acyl-carrier protein <=> CoA + Malonyl-[acyl-carrier protein] (R01626, EC 2.3.1.39). Catalysed by [acyl-carrier-protein] S-malonyltransferase: fabD (C1H71_06050).
(3) From the substrate of step 1: Acetyl-CoA => Acetyl-[acyl-carrier protein]. Reaction R01624.
(4) Acetyl-[acyl-carrier protein] + Malonyl-[acyl-carrier protein] => Acetoacetyl-[acp]. Reaction R04355 (fabF), as in step 1 of module M00083.
Alternative to steps 3-4: Acetyl-CoA + Malonyl-[acyl-carrier protein] => Acetoacetyl-[acp]. Acetyl-CoA + Malonyl-[acyl-carrier protein] <=> Acetoacetyl-[acp] + CoA + CO2 (R10707, EC 2.3.1.180). Catalysed by 3-oxoacyl-[acyl-carrier-protein] synthase III: C1H71_17500.

Further reactions
Acyl-[acyl-carrier protein] + Malonyl-[acyl-carrier protein] => 3-Oxoacyl-[acyl-carrier protein]. Acyl-[acyl-carrier protein] + Malonyl-[acyl-carrier protein] <=> 3-Oxoacyl-[acyl-carrier protein] + CO2 + Acyl-carrier protein (R02768, EC 2.3.1.179). Catalysed by 3-oxoacyl-[acyl-carrier-protein] synthase II: fabF.
3-Oxoacyl-[acyl-carrier protein] <=> (3R)-3-Hydroxyacyl-[acyl-carrier protein]. (3R)-3-Hydroxyacyl-[acyl-carrier protein] + NADP+ <=> 3-Oxoacyl-[acyl-carrier protein] + NADPH + H+ (R02767, EC 1.1.1.100). Catalysed by 3-oxoacyl-[acyl-carrier protein] reductase: fabG.
(3R)-3-Hydroxyacyl-[acyl-carrier protein] <=> trans-2,3-Dehydroacyl-[acyl-carrier protein]. (3R)-3-Hydroxyacyl-[acyl-carrier protein] <=> trans-2,3-Dehydroacyl-[acyl-carrier protein] + H2O (R10208, EC 4.2.1.59). Catalysed by 3-hydroxyacyl-[acyl-carrier-protein] dehydratase: fabZ.
trans-2,3-Dehydroacyl-[acyl-carrier protein] <=> Acyl-[acyl-carrier protein]. Acyl-[acyl-carrier protein] + NAD+ <=> trans-2,3-Dehydroacyl-[acyl-carrier protein] + NADH + H+ (R01403, EC 1.3.1.9). Catalysed by enoyl-[acyl-carrier protein] reductase I: C1H71_04490.
trans-2,3-Dehydroacyl-[acyl-carrier protein] <=> Acyl-[acyl-carrier protein]. Acyl-[acyl-carrier protein] + NADP+ <=> trans-2,3-Dehydroacyl-[acyl-carrier protein] + NADPH + H+ (R01404, EC 1.3.1.10). Catalysed by enoyl-[acyl-carrier protein] reductase I: C1H71_04490.
Hexadecanoyl-[acp] + Malonyl-[acyl-carrier protein] => 3-Oxostearoyl-[acp]. Hexadecanoyl-[acp] + Malonyl-[acyl-carrier protein] <=> 3-Oxostearoyl-[acp] + Acyl-carrier protein + CO2 (R07762, EC 2.3.1.179). Catalysed by 3-oxoacyl-[acyl-carrier-protein] synthase II: fabF.
3-Oxostearoyl-[acp] <=> (3R)-3-Hydroxyoctadecanoyl-[acyl-carrier protein]. 3-Oxostearoyl-[acp] + NADPH + H+ <=> (3R)-3-Hydroxyoctadecanoyl-[acyl-carrier protein] + NADP+ (R07763, EC 1.1.1.100). Catalysed by 3-oxoacyl-[acyl-carrier protein] reductase: fabG.
(3R)-3-Hydroxyoctadecanoyl-[acyl-carrier protein] <=> (2E)-Octadecenoyl-[acp]. (3R)-3-Hydroxyoctadecanoyl-[acyl-carrier protein] <=> (2E)-Octadecenoyl-[acp] + H2O (R07764, EC 2.3.1.-, 4.2.1.-). Catalysed by 3-hydroxyacyl-[acyl-carrier-protein] dehydratase: fabZ.
(2E)-Octadecenoyl-[acp] <=> Octadecanoyl-[acyl-carrier protein]. (2E)-Octadecenoyl-[acp] + NADH + H+ <=> Octadecanoyl-[acyl-carrier protein] + NAD+ (R07765, EC 1.3.1.9). Catalysed by enoyl-[acyl-carrier protein] reductase I: C1H71_04490.

Modules complete in this genome
Fatty acid biosynthesis, elongation (M00083)
